One subsystem of EMBL GEMs Porphyrobacter colymbi JCM 18338, a genome-scale metabolic model of Porphyrobacter colymbi JCM 18338: 11 reactions and 10 genes.
The model file names no subsystems; reactions are grouped by the subsystem or pathway that their identifiers have in BiGG, VMH, KEGG or MetaCyc, so a group may be only a fragment of its pathway.

1. Oxoglutarate dehydrogenase (dihydrolipoamide S-succinyltransferase), EC 2.3.1.61
   CoA + S Succinyldihydrolipoamide → Succinyl-CoA + Dihydrolipoamide  (cytosol)
   Genes: WP_086739406.1

2. Succinyl-CoA synthetase (ADP-forming), EC 6.2.1.5
   ATP + CoA + Succinate ⇌ ADP + Phosphate + Succinyl-CoA  (cytosol)
   Genes: WP_086737516.1 and WP_086739400.1

3. Fumarase, EC 4.2.1.2
   Fumarate + H2O ⇌ L-Malate  (cytosol)
   Genes: WP_086737708.1

4. Malate dehydrogenase, EC 1.1.1.37
   L-Malate + NAD+ ⇌ H+ + NADH + Oxaloacetate  (cytosol)
   Genes: WP_086739396.1

5. Citrate synthase, EC 2.3.3.3
   Acetyl-CoA + H2O + Oxaloacetate → Citrate + CoA + H+  (cytosol)
   Genes: WP_086735136.1

6. Aconitase, EC 4.2.1.3
   Citrate ⇌ Isocitrate  (cytosol)
   Genes: WP_086738814.1

7. Aconitase (half-reaction B, Isocitrate hydro-lyase), EC 4.2.1.3
   Cis-Aconitate + H2O ⇌ Isocitrate  (cytosol)
   Genes: WP_086738814.1

8. Isocitrate dehydrogenase (NADP), EC 1.1.1.42
   Isocitrate + NADP+ ⇌ 2-Oxoglutarate + CO2 + NADPH  (cytosol)
   Genes: WP_086734712.1

9. Aconitase (half-reaction A, Citrate hydro-lyase), EC 4.2.1.3
   Citrate ⇌ Cis-Aconitate + H2O  (cytosol)
   Genes: WP_086738814.1

10. Citrate lyase, EC 4.1.3.6
   Citrate → Acetate + Oxaloacetate  (cytosol)
   Genes: WP_086740343.1

11. Succinate dehydrogenase, EC 1.3.5.1
   FADH2 + Fumarate → FAD + Succinate  (cytosol)
   Genes: WP_086739236.1

Subsystem: Citric Acid Cycle